A KEGG organism pathway
Organism: Rhodococcus oxybenzonivorans (Prokaryotes > Bacteria > Actinomycetota > Rhodococcus)
The steps and any description are KEGG's general ones. This genome's genes are matched to them by orthology.
Only part of this genome's gene assignments is listed here.

[Reactions]
* Formaldehyde => Formate. 2 Formaldehyde + H2O <=> Formate + Methanol (R00614, EC 1.2.98.1). Catalysed by formaldehyde dismutase / methanol dehydrogenase: CBI38_20475.
* Chloroacetaldehyde => Chloroacetic acid. Chloroacetaldehyde + NAD+ + H2O <=> Chloroacetic acid + NADH + H+ (R05286, EC 1.2.1.3). Catalysed by aldehyde dehydrogenase (NAD+): CBI38_01050, CBI38_04880, CBI38_05425, CBI38_05490, CBI38_05600, CBI38_09085, CBI38_16315, CBI38_16405, CBI38_16550, CBI38_16585, CBI38_25405, CBI38_25695, CBI38_26420, CBI38_28160, CBI38_32210, CBI38_37030.
* trans-3-Chloro-2-propene-1-ol => trans-3-Chloroallyl aldehyde. trans-3-Chloro-2-propene-1-ol + NAD+ <=> trans-3-Chloroallyl aldehyde + NADH + H+ (R05233, EC 1.1.1.1). Catalysed by S-(hydroxymethyl)glutathione dehydrogenase / alcohol dehydrogenase: CBI38_11710, CBI38_11835, CBI38_24790; alcohol dehydrogenase, propanol-preferring: CBI38_00555, CBI38_01200, CBI38_07390, CBI38_21485.
* trans-3-Chloroallyl aldehyde => trans-3-Chloroacrylic acid. trans-3-Chloroallyl aldehyde + H2O <=> trans-3-Chloroacrylic acid + 2 H+ (R05237, EC 1.2.1.3). Catalysed by aldehyde dehydrogenase (NAD+): CBI38_01050, CBI38_04880, CBI38_05425, CBI38_05490, CBI38_05600, CBI38_09085, CBI38_16315, CBI38_16405, CBI38_16550, CBI38_16585, CBI38_25405, CBI38_25695, CBI38_26420, CBI38_28160, CBI38_32210, CBI38_37030.
* cis-3-Chloro-2-propene-1-ol => cis-3-Chloroallyl aldehyde. cis-3-Chloro-2-propene-1-ol + NAD+ <=> cis-3-Chloroallyl aldehyde + NADH + H+ (R05234, EC 1.1.1.1). Catalysed by S-(hydroxymethyl)glutathione dehydrogenase / alcohol dehydrogenase: CBI38_11710, CBI38_11835, CBI38_24790; alcohol dehydrogenase, propanol-preferring: CBI38_00555, CBI38_01200, CBI38_07390, CBI38_21485.
* cis-3-Chloroallyl aldehyde => cis-3-Chloroacrylic acid. cis-3-Chloroallyl aldehyde + H2O <=> cis-3-Chloroacrylic acid + 2 H+ (R05238, EC 1.2.1.3). Catalysed by aldehyde dehydrogenase (NAD+): CBI38_01050, CBI38_04880, CBI38_05425, CBI38_05490, CBI38_05600, CBI38_09085, CBI38_16315, CBI38_16405, CBI38_16550, CBI38_16585, CBI38_25405, CBI38_25695, CBI38_26420, CBI38_28160, CBI38_32210, CBI38_37030.

The pathway described above: Chloroalkane and chloroalkene degradation - Rhodococcus oxybenzonivorans
KEGG pathway roz00625
Class: Metabolism > Xenobiotics biodegradation and metabolism
